# Vesicle trafficking > post-Golgi trafficking > clathrin coated vesicle (CCV) machinery > TPLATE cargo co-adaptor complex > component TWD40

Organism: Calamus simplicifolius
Source: MapMan bin assignment (PLAZA 5.0)

Genes assigned to this bin (2):
- CALSI_Maker00017084
- CALSI_Maker00045886

Identifier: 22.3.1.7.4
Parent bin: Vesicle trafficking > post-Golgi trafficking > clathrin coated vesicle (CCV) machinery > TPLATE cargo co-adaptor complex
